A KEGG organism pathway
Organism: Prosopis cineraria (Eukaryotes > Plants > Eudicots > Pea family)
The steps and any description are KEGG's general ones. This genome's genes are matched to them by orthology.

Genes
- 129306511: histone-lysine N-methyltransferase EZA1 isoform X1 [K11430; EC 2.1.1.356]
- 129312318: polycomb group protein FERTILIZATION-INDEPENDENT ENDOSPERM [K11462]
- 129306608: WD-40 repeat-containing protein MSI1-like isoform X1 [K10752]
- 129320931: WD-40 repeat-containing protein MSI4 [K10752]
- 129295738: WD-40 repeat-containing protein MSI4-like [K10752]
- 129285188: WD-40 repeat-containing protein MSI1 [K10752]
- 129286852: WD-40 repeat-containing protein MSI2-like [K10752]
- 129287490: WD-40 repeat-containing protein MSI4-like [K10752]
- 129290975: WD-40 repeat-containing protein MSI4-like [K10752]
- 129305883: LOW QUALITY PROTEIN: probable UDP-N-acetylglucosamine--peptide N-acetylglucosaminyltransferase SEC [K09667; EC 2.4.1.255]
- 129313146: LOW QUALITY PROTEIN: probable UDP-N-acetylglucosamine--peptide N-acetylglucosaminyltransferase SPINDLY [K09667; EC 2.4.1.255]
- 129305021: putative E3 ubiquitin-protein ligase RING1a [K10695; EC 2.3.2.27]
- 129314249: putative E3 ubiquitin-protein ligase RING1a [K10695; EC 2.3.2.27]
- 129318687: ubiquitin-conjugating enzyme E2-17 kDa [K06689; EC 2.3.2.23]
- [EC:2.3.2.23]
- 129293732: ubiquitin-conjugating enzyme E2-17 kDa-like [K06689; EC 2.3.2.23]
- 129295399: ubiquitin-conjugating enzyme E2-17 kDa-like [K06689; EC 2.3.2.23]
- 129300035: ubiquitin-conjugating enzyme E2-17 kDa [K06689; EC 2.3.2.23]
- 129287478: ubiquitin-conjugating enzyme E2 28-like [K06689; EC 2.3.2.23]
- 129288527: ubiquitin-conjugating enzyme E2-17 kDa-like [K06689; EC 2.3.2.23]
- 129290193: ubiquitin-conjugating enzyme E2-17 kDa-like isoform X1 [K06689; EC 2.3.2.23]
- 129303431: ubiquitin-conjugating enzyme E2 28-like [K06689; EC 2.3.2.23]
- 129294294: ubiquitin-conjugating enzyme E2 10 [K06689; EC 2.3.2.23]
- 129293723: ubiquitin-conjugating enzyme E2 10-like [K06689; EC 2.3.2.23]
- 129303473: ubiquitin-conjugating enzyme E2 10 [K06689; EC 2.3.2.23]
- 129308521: ubiquitin carboxyl-terminal hydrolase 2 isoform X1 [K11844; EC 3.4.19.12]
- 129290993: SKP1-like protein 1 [K03094]
- 129291888: SKP1-like protein 1 [K03094]
- 129294982: SKP1-like protein 1B [K03094]
- 129323212: SKP1-like protein 1A [K03094]
- 129312180: SKP1-like protein 1A [K03094]
- 129287926: SKP1-like protein 1B [K03094]
- 129313944: SKP1-like protein 17 [K03094]
- 129290988: SKP1-like protein 1 [K03094]
- 129290989: SKP1-like protein 1B [K03094]
- 129295692: ubiquitin C-terminal hydrolase 12-like isoform X1 [K11838; EC 3.4.19.12]
- 129300770: ubiquitin C-terminal hydrolase 12-like isoform X1 [K11838; EC 3.4.19.12]
- 129317129: ubiquitin C-terminal hydrolase 12-like isoform X1 [K11838; EC 3.4.19.12]
- 129323136: casein kinase II subunit beta-1-like [K03115]
- 129311947: casein kinase II subunit beta-1-like isoform X1 [K03115]
- 129305732: WD repeat-containing protein LWD1-like [K11805]
- 129305742: WD repeat-containing protein LWD1-like [K11805]
- 129294495: protein TRANSPARENT TESTA GLABRA 1 [K11805]
- 129301434: WD repeat-containing protein LWD1 isoform X1 [K11805]
- 129287492: WD repeat-containing protein LWD2-like [K11805]
- 129303387: WD repeat-containing protein LWD1-like [K11805]
- 129318695: uncharacterized protein LOC129318695 isoform X1 [K14827]
- 129301098: LOW QUALITY PROTEIN: histone acetyltransferase HAC1-like [K04498; EC 2.3.1.48]
- 129288067: LOW QUALITY PROTEIN: histone acetyltransferase HAC1-like [K04498; EC 2.3.1.48]
- 129288166: LOW QUALITY PROTEIN: histone acetyltransferase HAC1-like [K04498; EC 2.3.1.48]
- 129313429: transcription factor-like protein DPB isoform X1 [K04683]
- 129310650: COMPASS-like H3K4 histone methylase component WDR5A [K14963]
- 129287246: COMPASS-like H3K4 histone methylase component WDR5B [K14963]
- 129292848: histone deacetylase 19 [K06067; EC 3.5.1.98]
- 129320422: histone deacetylase 6 [K06067; EC 3.5.1.98]
- 129307851: histone deacetylase 6-like [K06067; EC 3.5.1.98]
- 129300050: histone deacetylase 9 [K06067; EC 3.5.1.98]
- 129312597: LOW QUALITY PROTEIN: histone deacetylase 9-like [K06067; EC 3.5.1.98]

The pathway described above: Polycomb repressive complex - Prosopis cineraria
KEGG pathway pcin03083
Class: Genetic Information Processing > Chromosome
